MapMan bin: Cell cycle organisation > DNA replication > elongation > DNA-tracking platform > PCNA sliding clamp loader complex > component RFC4
Species: Anthoceros agrestis
Database: MapMan bin assignment (PLAZA 5.0)
Identifier: 13.2.3.4.2.4
Parent bin: Cell cycle organisation > DNA replication > elongation > DNA-tracking platform > PCNA sliding clamp loader complex

Genes assigned to this bin (1):
- AagrBONN_evm.TU.Sc2ySwM_344.1249
